Lipoprotein biosynthesis (diacylglyceryl transfer) in Oxalicibacterium solurbis

Class: Protein modification. Proteins placed by automatic annotation (unreviewed entries).

Member: phosphatidylglycerol--prolipoprotein diacylglyceryl transferase (EC 2.5.1.145). Genes: lgt (GCM10011430_07750, A0A8J3AY21)
  L-cysteinyl-[prolipoprotein] + a 1,2-diacyl-sn-glycero-3-phospho-(1'-sn-glycerol) = an S-1,2-diacyl-sn-glyceryl-L-cysteinyl-[prolipoprotein] + sn-glycerol 1-phosphate + H(+) [RHEA:56712]
